Pentose phosphate pathway in Leifsonia xyli 356 LXYL
Subsystem of EMBL GEMs Leifsonia xyli 356 LXYL, a genome-scale metabolic model of Leifsonia xyli 356 LXYL. It holds 8 reactions and 8 genes.
The model file names no subsystems; reactions are grouped by the subsystem or pathway that their identifiers have in BiGG, VMH, KEGG or MetaCyc, so a group may be only a fragment of its pathway.

- D-Glucose 6-phosphate + NADP+ <=> 6-phospho-D-glucono-1,5-lactone + H+ + NADPH in the cytosol. Glucose 6-phosphate dehydrogenase (EC 1.1.1.49), encoded by WP_082156602.1.
- 6-phospho-D-glucono-1,5-lactone + H2O => 6-Phospho-D-gluconate + H+ in the cytosol. 6-phosphogluconolactonase (EC 3.1.1.31), encoded by WP_082156601.1.
- 6-Phospho-D-gluconate + NADP+ => CO2 + NADPH + D-Ribulose 5-phosphate in the cytosol. Phosphogluconate dehydrogenase (EC 1.1.1.44), encoded by WP_048678133.1.
- D-Ribulose 5-phosphate <=> D-Xylulose 5-phosphate in the cytosol. Ribulose 5-phosphate 3-epimerase (EC 5.1.3.1), encoded by WP_048678498.1.
- Alpha-D-Ribose 5-phosphate + D-Xylulose 5-phosphate <=> Glyceraldehyde 3-phosphate + Sedoheptulose 7-phosphate in the cytosol. Transketolase (EC 2.2.1.1), encoded by WP_048678245.1.
- Glyceraldehyde 3-phosphate + Sedoheptulose 7-phosphate <=> D-Erythrose 4-phosphate + D-Fructose 6-phosphate in the cytosol. Transaldolase (EC 2.2.1.2), encoded by WP_048678243.1.
- D-Erythrose 4-phosphate + D-Xylulose 5-phosphate <=> D-Fructose 6-phosphate + Glyceraldehyde 3-phosphate in the cytosol. Transketolase (EC 2.2.1.1), encoded by WP_048678245.1.
- Alpha-D-Ribose 5-phosphate <=> D-Ribulose 5-phosphate in the cytosol. Ribose-5-phosphate isomerase (EC 5.3.1.6), encoded by WP_048678589.1 or WP_048683969.1.

Genes: WP_082156602.1, WP_048678133.1, WP_082156601.1, WP_048678498.1, WP_048678589.1, WP_048683969.1, WP_048678243.1, WP_048678245.1